# Cyanoamino acid metabolism - Pistricoccus aurantiacus
KEGG pathway paur00460
Organism: Pistricoccus aurantiacus (Prokaryotes > Bacteria > other Gammaproteobacteria > Pistricoccus)
Derived from the reference map by orthology, which does not show that the pathway is active here.
Class: Metabolism > Metabolism of other amino acids

[Reactions]
Formamide => Ammonia. Formamide + H2O <=> Formate + Ammonia (R00524, EC 3.5.1.49). Catalysed by formamidase: FGL86_05035.
L-Asparagine => L-Aspartate. L-Asparagine + H2O <=> L-Aspartate + Ammonia (R00485, EC 3.5.1.1). Catalysed by L-asparaginase: FGL86_01105, FGL86_12730.
3-Cyano-L-alanine => gamma-Glutamyl-beta-cyanoalanine. 3-Cyano-L-alanine + L-Glutamate <=> gamma-Glutamyl-beta-cyanoalanine + H2O (R03970, EC 2.3.2.2). Catalysed by gamma-glutamyltranspeptidase / glutathione hydrolase: ggt (FGL86_15915).
3-Aminopropiononitrile => gamma-Glutamyl-beta-aminopropiononitrile. 3-Aminopropiononitrile + L-Glutamate <=> gamma-Glutamyl-beta-aminopropiononitrile + H2O (R03971, EC 2.3.2.2). Catalysed by gamma-glutamyltranspeptidase / glutathione hydrolase: ggt.
Glycine <=> L-Serine. 5,10-Methylenetetrahydrofolate + Glycine + H2O <=> Tetrahydrofolate + L-Serine (R00945, EC 2.1.2.1). Catalysed by glycine hydroxymethyltransferase: FGL86_03285.
